# Pantothenate and CoA biosynthesis - Otariodibacter oris
KEGG pathway ooi00770
Organism: Otariodibacter oris (Prokaryotes > Bacteria > other Gammaproteobacteria > Otariodibacter)
Genes are placed on KEGG's reference pathway by orthology. The organism may not use every step.
Class: Metabolism > Metabolism of cofactors and vitamins

Coenzyme A biosynthesis, pantothenate => CoA (module M00120, complete in this genome)
1) Pantothenate => D-4'-Phosphopantothenate. ATP + Pantothenate <=> ADP + D-4'-Phosphopantothenate (R03018, EC 2.7.1.33). Catalysed by type I pantothenate kinase: A6A10_01175.
2) D-4'-Phosphopantothenate => (R)-4'-Phosphopantothenoyl-L-cysteine. CTP + D-4'-Phosphopantothenate + L-Cysteine <=> CMP + Diphosphate + (R)-4'-Phosphopantothenoyl-L-cysteine (R04231, EC 6.3.2.5). Catalysed by phosphopantothenoylcysteine decarboxylase / phosphopantothenate---cysteine ligase: A6A10_08680.
3) (R)-4'-Phosphopantothenoyl-L-cysteine => Pantetheine 4'-phosphate. (R)-4'-Phosphopantothenoyl-L-cysteine <=> Pantetheine 4'-phosphate + CO2 (R03269, EC 4.1.1.36). Catalysed by phosphopantothenoylcysteine decarboxylase / phosphopantothenate---cysteine ligase: A6A10_08680.
4) Pantetheine 4'-phosphate <=> Dephospho-CoA. ATP + Pantetheine 4'-phosphate <=> Diphosphate + Dephospho-CoA (R03035, EC 2.7.7.3). Catalysed by pantetheine-phosphate adenylyltransferase: A6A10_07860.
5) Dephospho-CoA => CoA. ATP + Dephospho-CoA <=> ADP + CoA (R00130, EC 2.7.1.24). Catalysed by dephospho-CoA kinase: A6A10_03240.

Further reactions
* L-Valine <=> 3-Methyl-2-oxobutanoic acid. L-Valine + 2-Oxoglutarate <=> 3-Methyl-2-oxobutanoic acid + L-Glutamate (R01214, EC 2.6.1.42). Catalysed by branched-chain amino acid aminotransferase: A6A10_05595.
* Pantetheine 4'-phosphate <=> Dephospho-CoA. Dephospho-CoA + H2O <=> Pantetheine 4'-phosphate + AMP (R03036, EC 3.6.1.9). Catalysed by nucleoside triphosphate diphosphatase: A6A10_05070.
* CoA + Apo-[acyl-carrier protein] => Acyl-carrier protein + Adenosine 3',5'-bisphosphate. CoA + Apo-[acyl-carrier protein] <=> Adenosine 3',5'-bisphosphate + Acyl-carrier protein (R01625, EC 2.7.8.-). Catalysed by 4'-phosphopantetheinyl transferase: A6A10_09485.
* Pyruvate => (S)-2-Acetolactate. (S)-2-Acetolactate + CO2 <=> 2 Pyruvate (R00226, EC 2.2.1.6). Catalysed by acetolactate synthase I/II/III large subunit: A6A10_07160, A6A10_05260; acetolactate synthase I/III small subunit: A6A10_05265; acetolactate synthase II small subunit: A6A10_07155.
* (S)-2-Acetolactate => (R)-2,3-Dihydroxy-3-methylbutanoate. (R)-2,3-Dihydroxy-3-methylbutanoate + NADP+ <=> (S)-2-Acetolactate + NADPH + H+ (R04439, EC 1.1.1.86). Catalysed by ketol-acid reductoisomerase: A6A10_09380.
* (R)-2,3-Dihydroxy-3-methylbutanoate => 3-Methyl-2-oxobutanoic acid. (R)-2,3-Dihydroxy-3-methylbutanoate <=> 3-Methyl-2-oxobutanoic acid + H2O (R04441, EC 4.2.1.9). Catalysed by dihydroxy-acid dehydratase: A6A10_07145.
* Pantetheine => Pantetheine 4'-phosphate. ATP + Pantetheine <=> ADP + Pantetheine 4'-phosphate (R02971, EC 2.7.1.33). Catalysed by type I pantothenate kinase: A6A10_01175.
* N-((R)-Pantothenoyl)-L-cysteine => (R)-4'-Phosphopantothenoyl-L-cysteine. ATP + N-((R)-Pantothenoyl)-L-cysteine <=> ADP + (R)-4'-Phosphopantothenoyl-L-cysteine (R04391, EC 2.7.1.33). Catalysed by type I pantothenate kinase: A6A10_01175.

Modules complete in this genome
* Valine/isoleucine biosynthesis, pyruvate => valine / 2-oxobutanoate => isoleucine (M00019)
* Coenzyme A biosynthesis, pantothenate => CoA (M00120)
